A KEGG organism pathway
Organism: Mesomycoplasma hyorhinis HUB-1 (Prokaryotes > Bacteria > Mycoplasmatota > Mesomycoplasma)
Projected from a reference pathway through KEGG orthologs, so not all of it need apply to this organism.

Genes
- rpoB (MHR_0055): DNA-directed RNA polymerase subunit beta [K03043; EC 2.7.7.6]
- rpoC (MHR_0056): DNA-directed RNA polymerase subunit beta' [K03046; EC 2.7.7.6]
- rpoA (MHR_0377): DNA-directed RNA polymerase subunit alpha [K03040; EC 2.7.7.6]

This pathway is RNA polymerase - Mesomycoplasma hyorhinis HUB-1.
KEGG pathway mhr03020
Class: Genetic Information Processing > Transcription
